MapMan bin: Protein biosynthesis > organelle machinery > mitochondrial ribosome
Species: Triticum turgidum
Database: MapMan bin assignment (PLAZA 5.0)
Identifier: 17.7.1
Parent bin: Protein biosynthesis > organelle machinery
Child terms with annotated genes: Protein biosynthesis > organelle machinery > mitochondrial ribosome > large ribosomal subunit proteome (78); Protein biosynthesis > organelle machinery > mitochondrial ribosome > small ribosomal subunit proteome (93); Protein biosynthesis > organelle machinery > mitochondrial ribosome > mitochondrial ribosome-associated proteins (7)

Protein biosynthesis > organelle machinery > mitochondrial ribosome > large ribosomal subunit proteome (78):
TRITD2Bv1G211530 TRITD7Av1G003210 TRITD1Av1G005060 TRITD7Av1G189320 TRITD3Av1G178600 TRITD1Bv1G006990 TRITD7Av1G005790 TRITD1Av1G017600 TRITD4Bv1G124310 TRITD4Bv1G037070 TRITD5Av1G206830 TRITD5Av1G228840 TRITD7Av1G115000 TRITD1Av1G219700 TRITD2Av1G015360 TRITD2Av1G049820 TRITD7Av1G028400 TRITD6Bv1G220590 TRITD4Av1G196420 TRITD4Av1G170150 TRITD4Av1G247260 TRITD5Bv1G138650 TRITD1Av1G214460 TRITD2Av1G083940 TRITD2Bv1G203980
TRITD3Bv1G086830 TRITD3Av1G056230 TRITD3Av1G075920 TRITD4Av1G256260 TRITD2Av1G160250 TRITD3Bv1G201930 TRITD5Av1G149430 TRITD1Bv1G017090 TRITD2Av1G283360 TRITD7Av1G200320 TRITD3Bv1G147070 TRITD1Bv1G017010 TRITD2Bv1G251110 TRITD4Av1G184290 TRITD3Bv1G027970 TRITD2Bv1G061860 TRITD6Av1G018510 TRITD6Bv1G178470 TRITD7Bv1G155090 TRITD2Bv1G119550 TRITD4Av1G104840 TRITD5Bv1G013130 TRITD7Bv1G085840 TRITD6Av1G064730 TRITD3Av1G073190
TRITD5Bv1G045820 TRITD7Bv1G192430 TRITD6Av1G220080 TRITD7Av1G015210 TRITD1Bv1G203790 TRITD5Bv1G164770 TRITD3Bv1G160010 TRITD1Bv1G209280 TRITD4Bv1G009630 TRITD4Bv1G021700 TRITD2Bv1G166330 TRITD7Bv1G145770 TRITD1Bv1G017040 TRITD4Av1G146150 TRITD7Av1G262020 TRITD2Bv1G244950 TRITD4Bv1G057750 TRITD1Bv1G187820 TRITD5Av1G014200 TRITD6Bv1G071670 TRITD1Bv1G208470 TRITD2Bv1G135000 TRITD6Bv1G026670 TRITD5Bv1G253150 TRITD3Av1G082190
TRITD1Bv1G205990 TRITD1Bv1G208780 TRITD3Bv1G085120

Protein biosynthesis > organelle machinery > mitochondrial ribosome > small ribosomal subunit proteome (93):
TRITD2Bv1G035930, TRITD1Bv1G155960, TRITD3Av1G010490, TRITD3Bv1G280380, TRITD6Bv1G078190, TRITD6Bv1G180790, TRITD6Bv1G180930, TRITD3Bv1G075860, TRITD2Bv1G130060, TRITD2Av1G217390, TRITD1Av1G040150, TRITD3Av1G284980, TRITD1Av1G159210, TRITD1Bv1G017070, TRITD6Bv1G018510, TRITD2Av1G081600, TRITD1Av1G108430, TRITD7Bv1G208300, TRITD3Av1G010420, TRITD4Bv1G011560, TRITD1Bv1G221600, TRITD5Bv1G154810, TRITD5Bv1G019160, TRITD7Av1G267640, TRITD2Av1G259050,
TRITD2Bv1G250410, TRITD4Bv1G070650, TRITD6Bv1G190920, TRITD2Av1G292210, TRITD3Av1G267940, TRITD7Bv1G017500, TRITD2Bv1G130140, TRITD1Av1G040310, TRITD5Bv1G020360, TRITD4Av1G194620, TRITD5Av1G163370, TRITD3Bv1G265700, TRITD7Av1G028670, TRITD3Bv1G157070, TRITD7Bv1G019480, TRITD5Av1G014750, TRITD3Bv1G064980, TRITD7Av1G028540, TRITD6Av1G213780, TRITD1Av1G205440, TRITD1Bv1G093160, TRITD3Bv1G245420, TRITD2Bv1G011910, TRITD1Av1G175800, TRITD6Av1G074150,
TRITD6Bv1G105110, TRITD3Bv1G280390, TRITD5Av1G241110, TRITD5Bv1G197540, TRITD5Bv1G096530, TRITD3Av1G270670, TRITD4Bv1G144060, TRITD5Av1G116510, TRITD2Bv1G264230, TRITD7Bv1G225570, TRITD7Av1G052830, TRITD3Av1G284990, TRITD5Bv1G248500, TRITD2Bv1G264190, TRITD7Av1G257970, TRITD1Bv1G194860, TRITD4Av1G087080, TRITD5Bv1G239500, TRITD1Bv1G215400, TRITD1Bv1G144720, TRITD5Av1G239760, TRITD5Av1G062160, TRITD1Bv1G093200, TRITD3Bv1G250750, TRITD4Bv1G144120,
TRITD2Bv1G261910, TRITD2Av1G037250, TRITD2Bv1G048420, TRITD1Bv1G109400, TRITD5Av1G018940, TRITD4Av1G256190, TRITD7Bv1G219420, TRITD2Bv1G221710, TRITD3Bv1G255890, TRITD3Bv1G245240, TRITD3Av1G057870, TRITD7Bv1G121150, TRITD7Av1G208810, TRITD5Bv1G253200, TRITD1Av1G219520, TRITD6Bv1G076650, TRITD7Av1G212260, TRITD5Bv1G153060

Protein biosynthesis > organelle machinery > mitochondrial ribosome > mitochondrial ribosome-associated proteins (7):
TRITD5Bv1G005080 TRITD2Bv1G069450 TRITD5Av1G006260 TRITD2Bv1G160770 TRITD2Av1G059090 TRITD3Av1G203250 TRITD3Bv1G183290
